Organism: Chenopodium quinoa
Source: MapMan bin assignment (MapMan store resource 546)

Genes assigned to this bin (6):
aur62009218-ra, aur62021361-ra, aur62022238-ra, aur62031952-ra, aur62033274-ra, aur62040217-ra

MapMan bin: Cellular respiration > glycolysis > cytosolic glycolysis > phosphofructokinase activities > ATP-dependent phosphofructokinase
Identifier: 2.1.1.1.1
Parent bin: Cellular respiration > glycolysis > cytosolic glycolysis > phosphofructokinase activities
